Integrin signaling - Cyclopterus lumpus (lumpfish)
KEGG pathway clum04518
Organism: Cyclopterus lumpus (lumpfish) (Eukaryotes > Animals > Fishes > other Teleostei)
Projected from a reference pathway through KEGG orthologs, so not all of it need apply to this organism.

[Interactions and regulation (reference wiring, genes placed by orthology)]
- lamc3 group (lamc3, lamb4, lama2, lama1, lama5, lama4, lamb1b, lamb1a, lamb2, lamb2l, lamc1, lamc2, 117746094 [LAMA3_5], si:ch1073-15f12.3) activates the complex of itgb1a/117746128 [ITGB1] + itga3b/117734697 [ITGA3].
- vcam1b activates the complex of itga9 + itgb1a/117746128 [ITGB1].
- fn1b/117750175 [FN1] activates the complex of itgb1a/117746128 [ITGB1] + itga5/117730352 [ITGA5].
- fn1b/117750175 [FN1] activates the complex of 117750141 [ITGAV] + itgb1a/117746128 [ITGB1].
- col1a1a group (col1a1a, col1a2, col1a1b, col2a1b, col4a3, col4a4, col4a6, col4a5, col4a2, col4a1, col6a4a, col6a1, col6a2, col9a1a, col9a3, col9a2, col9a1b, 117733376 [COL2A], 117746315 [COL4A], 117750025 [COL6A], 117750654 [COL6A], 117739456 [COL9A]) activates the complex of itgb1a/117746128 [ITGB1] + itga1.
- lamc3 group activates the complex of itgb1a/117746128 [ITGB1] + itga1.
- col1a1a group activates the complex of itga2.2 + itgb1a/117746128 [ITGB1].
- lamc3 group activates the complex of itga2.2 + itgb1a/117746128 [ITGB1].
- chad activates the complex of itga2.2 + itgb1a/117746128 [ITGB1].
- reln activates the complex of itgb1a/117746128 [ITGB1] + itga3b/117734697 [ITGA3].
- comp group (comp, thbs4a, thbs4b, thbs2a, thbs3a, thbs1b, 117748662 [THBS2S], 117725477 [THBS1]) activates the complex of itgb1a/117746128 [ITGB1] + itga3b/117734697 [ITGA3].
- lamc3 group activates the complex of itgb1a/117746128 [ITGB1] + itga6a/117737223 [ITGA6]/117746925 [ITGA6].
- 117739229 [TN] activates the complex of itga9 + itgb1a/117746128 [ITGB1].
- vcam1b activates the complex of itgb1a/117746128 [ITGB1] + itga4.
- 117745115 [C3] activates the complex of 117748400 [ITGAM] + itgb2.
- fgb/fgg/117748063 [FGA] activates the complex of 117748400 [ITGAM] + itgb2.
- fn1b/117750175 [FN1] activates the complex of itga8 + itgb1a/117746128 [ITGB1].
- vtna/vtnb activates the complex of itga8 + itgb1a/117746128 [ITGB1].
- 117739229 [TN] activates the complex of itga8 + itgb1a/117746128 [ITGB1].
- fbn1 activates the complex of itgb1a/117746128 [ITGB1] + itga5/117730352 [ITGA5].
- comp group activates the complex of itgb1a/117746128 [ITGB1] + itga5/117730352 [ITGA5].
- vtna/vtnb activates the complex of 117750141 [ITGAV] + itgb1a/117746128 [ITGB1].
- vtna/vtnb activates the complex of 117750141 [ITGAV] + 117734681 [ITGB3]/117748579 [ITGB3].
- fn1b/117750175 [FN1] activates the complex of 117750141 [ITGAV] + 117734681 [ITGB3]/117748579 [ITGB3].
- vwf activates the complex of 117750141 [ITGAV] + 117734681 [ITGB3]/117748579 [ITGB3].
- col1a1a group activates the complex of itga10 + itgb1a/117746128 [ITGB1].
- col1a1a group activates the complex of itga11a/itga11b + itgb1a/117746128 [ITGB1].
- lamc3 group activates the complex of itgb1a/117746128 [ITGB1] + itga7.
- lamc3 group activates the complex of itga6a/117737223 [ITGA6]/117746925 [ITGA6] + itgb4.
- fn1b/117750175 [FN1] activates itga4.
- fn1b/117750175 [FN1] activates the complex of itgb1a/117746128 [ITGB1] + itga4.
- comp group activates the complex of itgb1a/117746128 [ITGB1] + itga4.
- vcam1b activates itga4.
- 117745115 [C3] activates itgb2.
- fgb/fgg/117748063 [FGA] activates itgb2.
- vcam1b activates itgb2.
- fgb/fgg/117748063 [FGA] activates itgb2.
- The complex of npnta + frem1b group (frem1b, frem2b, frem1a, 117742695 [FREM1_2]) + fras1 activates the complex of itga8 + itgb1a/117746128 [ITGB1].
- fn1b/117750175 [FN1] activates 117734681 [ITGB3]/117748579 [ITGB3].
- vwf activates 117734681 [ITGB3]/117748579 [ITGB3].
- comp group activates 117734681 [ITGB3]/117748579 [ITGB3].
- fgb/fgg/117748063 [FGA] activates 117734681 [ITGB3]/117748579 [ITGB3].
- comp group activates the complex of 117750141 [ITGAV] + 117734681 [ITGB3]/117748579 [ITGB3].
- vtna/vtnb activates the complex of 117750141 [ITGAV] + itgb5.
- fgb/fgg/117748063 [FGA] activates the complex of 117750141 [ITGAV] + 117734681 [ITGB3]/117748579 [ITGB3].
- tgfb1a activates the complex of 117750141 [ITGAV] + itgb5.
- fn1b/117750175 [FN1] activates itgb2.
- vtna/vtnb activates 117734681 [ITGB3]/117748579 [ITGB3].
- fn1b/117750175 [FN1] activates the complex of itgb6 + 117750141 [ITGAV].
- 117739229 [TN] activates the complex of itgb6 + 117750141 [ITGAV].
- fn1b/117750175 [FN1] activates the complex of itgb8 + 117750141 [ITGAV].
- tgfb1a activates the complex of itgb6 + 117750141 [ITGAV].
- tgfb1a activates the complex of itgb8 + 117750141 [ITGAV].
- chad group (lamc3, chad, col1a1a, col1a2, col1a1b, col2a1b, col4a3, col4a4, col4a6, col4a5, col4a2, col4a1, col6a4a, col6a1, col6a2, col9a1a, col9a3, col9a2, col9a1b, comp, thbs4a, thbs4b, thbs2a, thbs3a, frem1b, frem2b, frem1a, fbn1, fgb, fgg, lamb4, fn1b, npnta, lama2, lama1, lama5, lama4, lamb1b, lamb1a, lamb2, lamb2l, lamc1, lamc2, reln, tgfb1a, thbs1b, vcam1b, vtna, vtnb, vwf, fras1, 117733376 [COL2A], 117746315 [COL4A], 117750025 [COL6A], 117750654 [COL6A], 117739456 [COL9A], 117748662 [THBS2S], 117742695 [FREM1_2], 117748063 [FGA], 117750175 [FN1], 117739229 [TN], 117746094 [LAMA3_5], si:ch1073-15f12.3, 117725477 [THBS1], 117745115 [C3], 117732378 [CDH1], 117743986 [CDH1]) activates the complex of itgb1a group (itgb1a, itgb2, itgb4, itgb5, itgb6, itgb8, 117746128 [ITGB1], 117734681 [ITGB3], 117748579 [ITGB3]) + itga11a group (itga11a, itga11b, itga6a, itga1, itga2.2, itga3b, itga4, itga5, itga7, itga9, zmp:0000001082, itga10, itga8, 117737223 [ITGA6], 117746925 [ITGA6], 117734697 [ITGA3], 117730352 [ITGA5], 117748400 [ITGAM], 117750141 [ITGAV]).
- The complex of itgb1a group + itga11a group activates flna/flnba, tln2a/tln2b/tln1, 117743952 [VCL]/117748454 [VCL], 117731487 [PXN], actn1/117727973 [ACTN1_4], fermt2/fermt1/fermt3b, the complex of parvaa/parvg/parvb + ilk/117741397 [ILK], ptk2aa/117745047 [PTK2] and src/117731319 [SRC].
- 117731487 [PXN] activates actb2 group (actb2, actb1, 117736034 [ACTB_G1], 117736035 [ACTB_G1]).
- 117743952 [VCL]/117748454 [VCL] activates actb2 group.
- tln2a/tln2b/tln1 activates actb2 group.
- flna/flnba activates actb2 group.
- The complex of parvaa/parvg/parvb + ilk/117741397 [ILK] activates actb2 group and arhgef6.
- arhgef6 activates rac2 group (rac2, rac3b, 117734495 [RAC1], 117748690 [RAC1]) and cdc42 group (cdc42, cdc42l, 117732983 [CDC42], 117738805 [CDC42]).
- cdc42 group indirectly activates actb2 group.
- rac2 group indirectly activates actb2 group.
- actn1/117727973 [ACTN1_4] activates actb2 group.
- src/117731319 [SRC] activates pik3r3b group (pik3r3b, pik3r1, pik3r2, pik3ca, pik3cd, pik3cb, 117729698 [PIK3R1_2_3], 117736025 [PIK3R1_2_3], 117746515 [PIK3R1_2_3], 117746514 [PIK3CA_B_D], 117747650 [PIK3CA_B_D]).
- pik3r3b group indirectly activates akt3b group (akt3b, akt2, akt1, 117742397 [AKT], 117743684 [AKT]).
- akt3b group activates mtor by phosphorylation.
- ptk2aa/117745047 [PTK2] activates pik3r3b group.
- ilk/117741397 [ILK] inhibits gsk3ba by phosphorylation.
- ilk/117741397 [ILK] activates akt3b group by phosphorylation.
- gsk3ba inhibits ctnnb1/117738892 [CTNNB1] by phosphorylation.
- ctnnb1/117738892 [CTNNB1] indirectly activates ccnd1 group (ccnd1, ccnd2b, ccnd2a, ccndx, ccnd3, 117732710 [CCND1]).
- egf group (egf, vegfd, vegfc, hgfa, hgfb, igf1, igf3, pdgfab, pgfb, pdgfc, pdgfd, vegfab, vegfba, vegfaa, 117742580 [VEGFC_D]) activates egfra group (egfra, erbb2, kdrl, flt1, flt4, igf1rb, igf1ra, kdr, met, pdgfra, pdgfrb, 117749501 [EGFR], 117742953 [PDGFRB]).
- egfra group binds nck2a.

[Genes]
- pik3ca (117729144): phosphatidylinositol 4,5-bisphosphate 3-kinase catalytic subunit alpha isoform isoform X1 [K00922; EC 2.7.1.153]
- pik3cd (117732996): phosphatidylinositol 4,5-bisphosphate 3-kinase catalytic subunit delta isoform isoform X1 [K00922; EC 2.7.1.153]
- pik3cb (117741125): phosphatidylinositol 4,5-bisphosphate 3-kinase catalytic subunit beta isoform isoform X1 [K00922; EC 2.7.1.153]
- 117746514: phosphatidylinositol 4,5-bisphosphate 3-kinase catalytic subunit alpha isoform [K00922; EC 2.7.1.153]
- 117747650: phosphatidylinositol 4,5-bisphosphate 3-kinase catalytic subunit alpha isoform-like isoform X1 [K00922; EC 2.7.1.153]
- 117738892: catenin beta 1 [K02105]
- ctnnb1 (117745083): catenin beta-1 [K02105]
- pik3r3b (117729683): phosphoinositide-3-kinase, regulatory subunit 3b (gamma) isoform X1 [K02649]
- 117729698: phosphatidylinositol 3-kinase regulatory subunit gamma-like [K02649]
- 117736025: phosphatidylinositol 3-kinase regulatory subunit alpha-like isoform X1 [K02649]
- pik3r1 (117740185): phosphatidylinositol 3-kinase regulatory subunit alpha isoform X1 [K02649]
- 117746515: phosphatidylinositol 3-kinase regulatory subunit gamma-like isoform X1 [K02649]
- pik3r2 (117746960): phosphatidylinositol 3-kinase regulatory subunit beta [K02649]
- gsk3ba (117750245): glycogen synthase kinase-3 beta isoform X1 [K03083; EC 2.7.11.26]
- vwf (117732767): von Willebrand factor [K03900]
- 117748063: fibrinogen alpha chain [K03903]
- fgb (117747536): fibrinogen beta chain [K03904]
- fgg (117733981): fibrinogen gamma chain [K03905]
- 117745115: complement C3-like [K03990]
- egf (117737231): pro-epidermal growth factor [K04357]
- pdgfab (117735148): platelet-derived growth factor alpha polypeptide b isoform X1 [K04359]
- egfra (117746810): epidermal growth factor receptor [K04361; EC 2.7.10.1]
- 117749501: melanoma receptor tyrosine-protein kinase-like isoform X1 [K04361; EC 2.7.10.1]
- pdgfra (117730130): platelet-derived growth factor receptor alpha [K04363; EC 2.7.10.1]
- 117734495: ras-related C3 botulinum toxin substrate 1 [K04392]
- 117748690: ras-related C3 botulinum toxin substrate 1-like [K04392]
- cdc42 (117730294): cell division control protein 42 homolog [K04393]
- 117732983: cell division control protein 42 homolog [K04393]
- 117738805: cell division control protein 42 homolog [K04393]
- cdc42l (117745495): cell division cycle 42, like [K04393]
- flna (117733562): filamin-A isoform X1 [K04437]
- akt3b (117732835): RAC-gamma serine/threonine-protein kinase [K04456; EC 2.7.11.1]
- akt2 (117741120): RAC-beta serine/threonine-protein kinase [K04456; EC 2.7.11.1]
- 117742397: RAC-beta serine/threonine-protein kinase-like [K04456; EC 2.7.11.1]
- 117743684: RAC-gamma serine/threonine-protein kinase isoform X1 [K04456; EC 2.7.11.1]
- akt1 (117751396): RAC-alpha serine/threonine-protein kinase isoform X1 [K04456; EC 2.7.11.1]
- ccnd1 (117727345): G1/S-specific cyclin-D1 [K04503]
- 117732710: G1/S-specific cyclin-D1 [K04503]
- comp (117729591): cartilage oligomeric matrix protein [K04659]
- thbs4a (117736654): thrombospondin-4a [K04659]
- thbs4b (117740942): thrombospondin-4-B [K04659]
- thbs2a (117743923): thrombospondin-2 [K04659]
- thbs3a (117745591): thrombospondin-3a [K04659]
- 117748662: thrombospondin-2-like [K04659]
- erbb2 (117749018): receptor tyrosine-protein kinase erbB-2 isoform X1 [K05083; EC 2.7.10.1]
- igf1rb (117727293): insulin-like growth factor 1b receptor isoform X1 [K05087; EC 2.7.10.1]
- igf1ra (117732564): insulin-like growth factor 1a receptor [K05087; EC 2.7.10.1]
- pdgfrb (117737933): platelet-derived growth factor receptor beta [K05089; EC 2.7.10.1]
- 117742953: platelet-derived growth factor receptor beta-like isoform X1 [K05089; EC 2.7.10.1]
- kdrl (117737823): LOW QUALITY PROTEIN: vascular endothelial growth factor receptor kdr-like [K05096; EC 2.7.10.1]
- flt1 (117749693): vascular endothelial growth factor receptor 1 [K05096; EC 2.7.10.1]
- flt4 (117737924): vascular endothelial growth factor receptor 3 [K05097; EC 2.7.10.1]
- kdr (117730099): vascular endothelial growth factor receptor 2 isoform X1 [K05098; EC 2.7.10.1]
- met (117732749): hepatocyte growth factor receptor [K05099; EC 2.7.10.1]
- vegfab (117727064): vascular endothelial growth factor Ab isoform X1 [K05448]
- vegfba (117737649): vascular endothelial growth factor A [K05448]
- vegfaa (117745269): vascular endothelial growth factor A-A isoform X1 [K05448]
- vegfd (117728235): vascular endothelial growth factor D [K05449]
- vegfc (117734977): LOW QUALITY PROTEIN: vascular endothelial growth factor C [K05449]
- 117742580: vascular endothelial growth factor C/D [K05449]
- pdgfc (117737233): platelet-derived growth factor C [K05450]
- pdgfd (117741616): platelet-derived growth factor D [K05450]
- igf1 (117726064): LOW QUALITY PROTEIN: insulin-like growth factor I [K05459]
- igf3 (117733820): insulin-like growth factor 3 [K05459]
- hgfa (117726245): hepatocyte growth factor a [K05460]
- hgfb (117732827): hepatocyte growth factor [K05460]
- lamc1 (117746420): laminin, gamma 1 [K05635]
- lamb1b (117726094): laminin, beta 1 [K05636]
- lamb1a (117732750): laminin, beta 1 [K05636]
- lama2 (117727744): laminin, alpha 1/2 [K05637]
- lama1 (117749872): laminin, alpha 1/2 [K05637]
- 117732378: B-cadherin-like [K05689]
- 117743986: B-cadherin-like isoform X1 [K05689]
- actb2 (117734597): actin, cytoplasmic 2 [K05692]
- 117736034: actin, cytoplasmic 1-like [K05692]
- 117736035: actin, cytoplasmic 1-like [K05692]
- actb1 (117739169): actin, cytoplasmic 1 [K05692]
- actn1 (117725282): alpha-actinin-1 isoform X1 [K05699]
- 117727973: alpha-actinin-4-like isoform X1 [K05699]
- 117743952: vinculin-like isoform X1 [K05700]
- 117748454: vinculin [K05700]
- 117731319: proto-oncogene tyrosine-protein kinase Src-like isoform X1 [K05704; EC 2.7.10.2]
- src (117733112): proto-oncogene tyrosine-protein kinase Src [K05704; EC 2.7.10.2]
- 117750175: fibronectin-like [K05717]
- fn1b (117750662): fibronectin 1b isoform X1 [K05717]
- zmp:0000001082 (117730405): integrin alpha-M isoform X1 [K05718]
- 117746128: integrin beta-1-like [K05719]
- itgb1a (117749806): integrin beta-1a [K05719]
- ptk2aa (117738859): protein tyrosine kinase 2aa isoform X1 [K05725; EC 2.7.10.2]
- 117745047: focal adhesion kinase 1-like isoform X1 [K05725; EC 2.7.10.2]
- arhgef6 (117737088): rho guanine nucleotide exchange factor 6 isoform X1 [K05729]
- 117731487: paxillin-like isoform X1 [K05760]
- col1a1a (117735334): collagen type I alpha [K06236]
- col1a2 (117739063): collagen type I alpha [K06236]
- col1a1b (117749049): collagen type I alpha [K06236]
- col4a3 (117741944): collagen type IV alpha [K06237]
- col4a4 (117741957): collagen type IV alpha [K06237]
- 117746315: collagen type IV alpha [K06237]
- col4a6 (117747481): collagen type IV alpha [K06237]
- col4a5 (117747482): collagen type IV alpha [K06237]
- col4a2 (117750560): collagen type IV alpha [K06237]
- col4a1 (117750562): collagen type IV alpha [K06237]
- col6a4a (117745067): collagen type VI alpha [K06238]
- col6a1 (117746972): collagen type VI alpha [K06238]
- col6a2 (117747019): collagen type VI alpha [K06238]
- 117750025: collagen type VI alpha [K06238]
- 117750654: collagen type VI alpha [K06238]
- lama5 (117733850): laminin, alpha 3/5 [K06240]
- 117746094: laminin, alpha 3/5 [K06240]
- lama4 (117727337): laminin, alpha 4 [K06241]
- lamb2 (117733231): laminin, beta 2 [K06243]
- lamb2l (117734077): laminin, beta 2 [K06243]
- si:ch1073-15f12.3 (117731332): laminin, beta 3 [K06244]
- lamb4 (117732786): laminin, beta 4 [K06245]
- lamc2 (117746424): laminin, gamma 2 [K06246]
- lamc3 (117740512): laminin, gamma 3 [K06247]
- chad (117748743): chondroadherin [K06248]
- reln (117731980): reelin [K06249; EC 3.4.21.-]
- vtna (117741643): vitronectin [K06251]
- vtnb (117742852): vitronectin [K06251]
- 117739229: tenascin-like [K06252]
- tln2a (117728557): talin [K06271]
- tln2b (117731763): talin [K06271]
- tln1 (117740439): talin [K06271]
- 117741397: integrin-linked protein kinase [K06272; EC 2.7.11.1]
- ilk (117743130): integrin-linked protein kinase [K06272; EC 2.7.11.1]
- parvaa (117732594): parvin, alpha a [K06275]
- parvg (117732902): gamma-parvin isoform X1 [K06275]
- parvb (117732903): beta-parvin isoform X1 [K06275]
- 117748400: integrin alpha-X-like isoform X1 [K06461]
- itgb2 (117750253): integrin beta-2 isoform X1 [K06464]
- itga1 (117740423): integrin alpha 1 [K06480]
- itga2.2 (117736670): integrin alpha 2 [K06481]
- 117734697: integrin alpha 3 [K06482]
- itga3b (117749250): integrin alpha 3 [K06482]
- itga4 (117750107): integrin alpha-4 isoform X1 [K06483]
- 117730352: integrin alpha 5 [K06484]
- itga5 (117733001): integrin alpha 5 [K06484]
- 117737223: integrin alpha 6 [K06485]
- 117746925: integrin alpha 6 [K06485]
- itga6a (117751025): integrin alpha-6 isoform X1 [K06485]
- 117750141: LOW QUALITY PROTEIN: integrin alpha-V-like [K06487]
- 117734681: integrin beta-3-like [K06493]
- 117748579: integrin beta-3-like [K06493]
- itgb4 (117748684): integrin beta 4 [K06525]
- vcam1b (117729651): vascular cell adhesion protein 1b [K06527]
- itga7 (117731200): integrin alpha 7 [K06583]
- itga8 (117745017): integrin alpha-8 isoform X1 [K06584]
- itga9 (117744240): integrin alpha-9 [K06585]
- itga10 (117745012): integrin alpha 10 [K06586]
- itga11a (117727133): integrin alpha 11 [K06587]
- itga11b (117732243): integrin alpha 11 [K06587]
- itgb5 (117750879): integrin beta-5 [K06588]
- itgb6 (117728771): integrin beta 6 [K06589]
- itgb8 (117739550): integrin beta-8 isoform X1 [K06591]
- npnta (117739867): nephronectin [K06824]
- fbn1 (117725420): fibrillin 1 [K06825]
- mtor (117733186): serine/threonine-protein kinase mTOR [K07203; EC 2.7.11.1]
- rac2 (117730912): ras-related C3 botulinum toxin substrate 2 [K07860]
- rac3b (117748311): ras-related C3 botulinum toxin substrate 3b [K07861]
- col9a1a (117733087): collagen type IX alpha [K08131]
- col9a3 (117733945): collagen type IX alpha [K08131]
- col9a2 (117739253): collagen type IX alpha [K08131]
- 117739456: collagen type IX alpha [K08131]
- col9a1b (117743617): collagen type IX alpha [K08131]
- ccnd2b (117726348): G1/S-specific cyclin-D2b isoform X1 [K10151]
- ccnd2a (117732096): G1/S-specific cyclin-D2a isoform X1 [K10151]
- ccndx (117734722): cyclin Dx [K10151]
- ccnd3 (117730674): G1/S-specific cyclin-D3 [K10152]
- tgfb1a (117741227): transforming growth factor, beta 1a isoform X1 [K13375]
- 117725477: thrombospondin-1-like [K16857]
- thbs1b (117727098): thrombospondin-1 [K16857]
- pgfb (117751696): placenta growth factor isoform X1 [K16859]
- fermt1 (117727502): fermitin family homolog 1 isoform X1 [K17082]
- fermt2 (117725301): kindlin 2 [K17083]
- fermt3b (117737999): kindlin 3 [K17084]
- col2a1b (117731439): collagen type II alpha [K19719]
- 117733376: collagen type II alpha [K19719]
- nck2a (117750975): cytoplasmic protein NCK2a [K19862]
- fras1 (117736174): extracelluar matrix protein FRAS1 [K23379]
- frem1b (117729321): FRAS1-related extracelluar matrix protein 1/2 [K23380]
- frem2b (117741725): FRAS1-related extracelluar matrix protein 1/2 [K23380]
- 117742695: FRAS1-related extracelluar matrix protein 1/2 [K23380]
- frem1a (117747440): FRAS1-related extracelluar matrix protein 1/2 [K23380]
- flnba (117730349): filamin-B isoform X1 [K27392]
